Organism: Sphingobium algorifonticola. Proteins placed by automatic annotation (unreviewed entries).

Other members. Genes: ENE74_01530 (A0A437JDH9)

Pathway: osmoregulated periplasmic glucan (OPG) biosynthesis (glycan metabolism) in Sphingobium algorifonticola.
